Nitrogen metabolism - Klebsiella michiganensis E718
KEGG pathway koe00910
Organism: Klebsiella michiganensis E718 (Prokaryotes > Bacteria > Enterobacteria > Klebsiella)
Projected from a reference pathway through KEGG orthologs, so not all of it need apply to this organism.
Class: Metabolism > Energy metabolism

The biological process of the nitrogen cycle is a complex interplay among many microorganisms catalyzing different reactions, where nitrogen is found in various oxidation states ranging from +5 in nitrate to -3 in ammonia. The core nitrogen cycle involves four reduction pathways and two oxidation pathways. Nitrogen fixation is the process of reducing atmospheric molecular nitrogen to ammonia, a biologically useful reduced form incorporated into amino acids and other vital compounds. The ability of fixing atmospheric nitrogen by the nitrogenase enzyme complex is present in restricted prokaryotes (diazotrophs). The other reduction pathways are assimilatory nitrate reduction and dissimilatory nitrate reduction both for conversion to ammonia, and denitrification. Denitrification is a respiration in which nitrate or nitrite is reduced as a terminal electron acceptor under low oxygen or anoxic conditions, producing gaseous nitrogen compounds (N2, NO and N2O) to the atmosphere. The two oxidation pathways are nitrification and anaerobic ammonium oxidation (anammox). Nitrification is the oxidation of ammonia (NH3) with oxygen into nitrite followed by the oxidation of nitrite into nitrate. The first step is performed by ammonia-oxidizing microorganisms (e.g., Nitrosomonas and Nitrosococcus) and the second step by nitrite-oxidizing microorganisms (e.g., Nitrobacter). Anammox is a biochemical process of oxidizing ammonium (NH4+) into dinitrogen gas (N2) using nitrite as an electron acceptor. It occurs in the anammoxosome, a membrane bound compartment inside the cytoplasm, of anammox bacteria (e.g., Planctomycetes).

Assimilatory nitrate reduction, nitrate => ammonia (module M00531, complete in this genome):
(1) Nitrate <=> Nitrite. Nitrite + Acceptor + H2O <=> Nitrate + Reduced acceptor (R00798, EC 1.7.99.-). Catalysed by nitrate reductase / nitrite oxidoreductase, alpha subunit: A225_2871, A225_3505; nitrate reductase / nitrite oxidoreductase, beta subunit: A225_2870, A225_3504; assimilatory nitrate reductase catalytic subunit: A225_3510; nitrate reductase gamma subunit: A225_2868, A225_3502.
(2) Nitrite => Ammonia. Ammonia + 3 NAD+ + 2 H2O <=> Nitrite + 3 NADH + 3 H+ (R00787, EC 1.7.1.15, 1.7.1.4). Catalysed by nitrite reductase [NAD(P)H]: A225_3511; nitrite reductase (NADH) large subunit: A225_5373; nitrite reductase (NADH) small subunit: A225_5374. Alternatively: Ammonia + 3 NADP+ + 2 H2O <=> Nitrite + 3 NADPH + 3 H+ (R00789, EC 1.7.1.4). Catalysed by nitrite reductase [NAD(P)H]: A225_3511.

Further reactions:
  Nitrogen => Ammonia. 16 ATP + Nitrogen + 8 Reduced ferredoxin + 8 H+ + 16 H2O <=> 16 Orthophosphate + 16 ADP + 8 Oxidized ferredoxin + 2 Ammonia + Hydrogen (R05185, EC 1.18.6.1). Catalysed by nitrogenase molybdenum-iron protein alpha chain: A225_3836; nitrogenase iron protein NifH: A225_3835; nitrogenase molybdenum-iron protein beta chain: A225_3837.
  Nitrate => Nitrite. Nitrate + Hydroquinone <=> Nitrite + Quinone + H2O (R09497, EC 1.7.5.1). Catalysed by nitrate reductase / nitrite oxidoreductase, alpha subunit: A225_2871, A225_3505; nitrate reductase / nitrite oxidoreductase, beta subunit: A225_2870, A225_3504; nitrate reductase gamma subunit: A225_2868, A225_3502.
  Carbamoyl phosphate => Carbamate. ATP + Carbamate <=> ADP + Carbamoyl phosphate (R01395, EC 2.7.2.2). Catalysed by carbamate kinase: A225_3543.
  Ammonia => L-Glutamine. ATP + L-Glutamate + Ammonia <=> ADP + Orthophosphate + L-Glutamine (R00253, EC 6.3.1.2). Catalysed by glutamine synthetase: A225_0007.
  L-Glutamate <=> Ammonia. L-Glutamate + NAD+ + H2O <=> 2-Oxoglutarate + Ammonia + NADH + H+ (R00243, EC 1.4.1.3). Catalysed by glutamate dehydrogenase (NAD(P)+): A225_2590, A225_2775.
  L-Glutamate <=> Ammonia. L-Glutamate + NADP+ + H2O <=> 2-Oxoglutarate + Ammonia + NADPH + H+ (R00248, EC 1.4.1.13, 1.4.1.3, 1.4.1.4). Catalysed by glutamate dehydrogenase (NAD(P)+): A225_2590, A225_2775; glutamate dehydrogenase (NADP+): A225_2473; glutamate synthase (NADPH) large chain: A225_5229; glutamate synthase (NADPH) small chain: A225_5230.
  L-Glutamine => L-Glutamate. 2 L-Glutamate + NADP+ <=> L-Glutamine + 2-Oxoglutarate + NADPH + H+ (R00114, EC 1.4.1.13). Catalysed by glutamate synthase (NADPH) large chain: A225_5229; glutamate synthase (NADPH) small chain: A225_5230.
  CO2 => HCO3-. HCO3- + H+ <=> CO2 + H2O (R10092, EC 4.2.1.1). Catalysed by carbonic anhydrase: A225_0939, A225_3327; carbonic anhydrase: A225_5282.
  Hydroxylamine => Ammonia. Ammonia + NAD+ + H2O <=> Hydroxylamine + NADH + H+ (R00143, EC 1.7.99.1). Catalysed by hydroxylamine reductase: A225_2003.
  2-Nitropropane => Nitrite. Ethylnitronate + Oxygen + Reduced FMN <=> Acetaldehyde + Nitrite + FMN + H2O (R00025, EC 1.13.12.16). Catalysed by nitronate monooxygenase: A225_3088.

Other genes on the map:
  A225_2872: Nitrate/nitrite transporter [K02575]
  A225_3506: Nitrate/nitrite transporter [K02575]
  A225_3514: Nitrate ABC transporter [K15576]
  A225_3513: Nitrate ABC transporter [K15577]
  A225_3512: Nitrate ABC transporter [K15578; EC 7.3.2.4]

Compounds on the reference map, across all species:
Oxygen; CO2; Ammonia; L-Glutamate; Formate; L-Glutamine; Nitrite; Carbamoyl phosphate; Hydroxylamine; Nitrate; HCO3-; Formamide; Nitric oxide; Nitrogen; Nitrile; Nitrous oxide; Cyanate; Carbamate; Hydrazine; Nitroalkane

Modules complete in this genome:
  Assimilatory nitrate reduction, nitrate => ammonia (M00531)
  Dissimilatory nitrate reduction, nitrate => ammonia (M00530)
  Nitrogen fixation, nitrogen => ammonia (M00175)

Related pathways:
  Arginine biosynthesis; Alanine, aspartate and glutamate metabolism; Cyanoamino acid metabolism; Glyoxylate and dicarboxylate metabolism; Methane metabolism; Other carbon fixation pathways
